EMBL GEMs Marinobacter nitratireducens AK21: Oxidative Phosphorylation
Organism: Marinobacter nitratireducens AK21
33 reactions and 53 genes.
The model file names no subsystems; reactions are grouped by the subsystem or pathway that their identifiers have in BiGG, VMH, KEGG or MetaCyc, so a group may be only a fragment of its pathway.

reaction | equation | compartment | EC | gene rule | PMID
ATPS4rpp: ATP synthase (four protons for one ATP) (periplasm) | ADP [cytosol] + Phosphate [cytosol] + 4 H+ [periplasm] => ATP [cytosol] + 3 H+ [cytosol] + H2O [cytosol] | several | 3.6.3.14 | WP_012138088.1 and WP_036133312.1 and WP_036133321.1 and WP_036133323.1 and WP_036133325.1 and WP_036133326.1 and WP_036133328.1 and WP_081849568.1 | -
CA2abc: Calcium transport via ABC system | ATP [cytosol] + H2O [cytosol] + Calcium [extracellular space] => ADP [cytosol] + Calcium [cytosol] + H+ [cytosol] + Phosphate [cytosol] | several | 3.6.3.8 | WP_051668897.1 | -
CYTBDpp: Cytochrome oxidase bd (ubiquinol-8: 2 protons) (periplasm) | 2 H+ [cytosol] + 0.5 O2 [cytosol] + Ubiquinol-8 [cytosol] => H2O [cytosol] + Ubiquinone-8 [cytosol] + 2 H+ [periplasm] | several | - | WP_036128997.1 and WP_036128999.1 | -
FDH2: Formate dehydrogenase (quinone-8: 2 protons) | Formate [cytosol] + 3 H+ [cytosol] + Ubiquinone-8 [cytosol] => CO2 [cytosol] + Ubiquinol-8 [cytosol] + 2 H+ [extracellular space] | several | 1.2.2.1 | WP_036134312.1 | -
FDH4pp: Formate dehydrogenase (quinone-8) (periplasm) | 2 H+ [cytosol] + Ubiquinone-8 [cytosol] + Formate [periplasm] => Ubiquinol-8 [cytosol] + CO2 [periplasm] + H+ [periplasm] | several | - | - | -
G3PD5: Glycerol-3-phosphate dehydrogenase (ubiquinone-8) | Glycerol 3-phosphate + Ubiquinone-8 => Dihydroxyacetone phosphate + Ubiquinol-8 | cytosol | - | WP_036128487.1 or WP_036129136.1 | -
GLCDpp: Glucose dehydrogenase (ubiquinone-8 as acceptor) (periplasm) | Ubiquinone-8 [cytosol] + D-Glucose [periplasm] + H2O [periplasm] => Ubiquinol-8 [cytosol] + D-Gluconate [periplasm] + H+ [periplasm] | several | - | WP_036131530.1 | -
L_LACD2: L-Lactate dehydrogenase (ubiquinone) | L-Lactate + Ubiquinone-8 => Pyruvate + Ubiquinol-8 | cytosol | 1.1.2.3 | (WP_036129913.1 and WP_036129915.1 and WP_036134033.1) or (WP_036129915.1 and WP_036134033.1 and WP_036134037.1) | -
NADH5: NADH dehydrogenase (ubiquinone-8 ) | H+ + NADH + Ubiquinone-8 => NAD+ + Ubiquinol-8 | cytosol | - | WP_036133572.1 | -
NADPHQR2: NADPH Quinone Reductase (Ubiquinone-8) | H+ + NADPH + Ubiquinone-8 => NADP+ + Ubiquinol-8 | cytosol | - | WP_036128934.1 or WP_036130483.1 | -
NADTRHD: NAD transhydrogenase | NAD+ + NADPH => NADH + NADP+ | cytosol | 1.6.1.3 | WP_036128398.1 or (WP_036134059.1 and WP_036134063.1) or (WP_036134059.1 and WP_036134061.1 and WP_036134063.1) | -
NO3R1: Nitrate reductase (Ubiquinol-8) | 2 H+ [cytosol] + Nitrate [cytosol] + Ubiquinol-8 [cytosol] => H2O [cytosol] + Nitrite [cytosol] + Ubiquinone-8 [cytosol] + 2 H+ [extracellular space] | several | - | WP_036129756.1 and WP_036129764.1 and WP_036129766.1 and WP_036129768.1 | -
NTRIR2x: Nitrite Reductase (NADH) | 5 H+ + 3 NADH + Nitrite => 2 H2O + 3 NAD+ + Ammonium | cytosol | 1.7.1.4 | WP_036133673.1 and WP_036133676.1 | -
NO3R1pp: Nitrate reductase (Ubiquinol-8) (periplasm) | 2 H+ [cytosol] + Nitrate [cytosol] + Ubiquinol-8 [cytosol] => H2O [cytosol] + Nitrite [cytosol] + Ubiquinone-8 [cytosol] + 2 H+ [periplasm] | several | - | WP_036129756.1 and WP_036129764.1 and WP_036129766.1 and WP_036129768.1 | -
QRr | H+ + NADPH + Ubiquinone => NADP+ + Ubiquinol | cytosol | - | WP_081849437.1 | -
SUCDi: Succinate dehydrogenase (irreversible) | Ubiquinone-8 + Succinate => Fumarate + Ubiquinol-8 | cytosol | - | WP_036129283.1 and WP_036129285.1 and WP_036129287.1 and WP_036129290.1 | -
THD2: NAD(P) transhydrogenase | NADH [cytosol] + NADP+ [cytosol] + 2 H+ [extracellular space] => 2 H+ [cytosol] + NAD+ [cytosol] + NADPH [cytosol] | several | 1.6.1.1 | WP_036134059.1 and WP_036134063.1 | -
THD2pp: NAD(P) transhydrogenase (periplasm) | NADH [cytosol] + NADP+ [cytosol] + 2 H+ [periplasm] => 2 H+ [cytosol] + NAD+ [cytosol] + NADPH [cytosol] | several | 1.6.1.1 | WP_036134059.1 and WP_036134063.1 | -
TRDR: Thioredoxin reductase (NADPH) | H+ + NADPH + Oxidized thioredoxin => NADP+ + Reduced thioredoxin | cytosol | 1.8.1.9 | WP_036127615.1 or WP_036127638.1 or WP_036128501.1 or WP_036128604.1 or WP_036130036.1 or WP_036133143.1 or WP_081849498.1 or (WP_012139190.1 and WP_036128604.1) or (WP_036128501.1 and WP_036128604.1) | -
CYO1a | 2 H+ [cytosol] + 2 Ferricytochrome c [cytosol] + Ubiquinol [cytosol] => 2 H+ [extracellular space] + 2 Ferrocytochrome c C42H53FeN8O6S2 [cytosol] + Ubiquinone [cytosol] | several | - | - | -
CYO1b | 0.5 O2 + 2 Ferrocytochrome c C42H53FeN8O6S2 => H2O + 2 Ferricytochrome c | cytosol | - | WP_036128545.1 and WP_036128546.1 and WP_036128549.1 and WP_036128550.1 | -
CYO1_KT: CYO1 KT | 2 H+ [cytosol] + Ubiquinol-8 [cytosol] + 2 Ferricytochrome c [cytosol] => Ubiquinone-8 [cytosol] + 2 H+ [periplasm] + 2 Ferrocytochrome c C42H53FeN8O6S2 [cytosol] | several | - | WP_036131965.1 and WP_036131967.1 and WP_036131969.1 | -
DMSOR2e: Dimethyl sulfoxide reductase (Demethylmenaquinol 8) | 2-Demethylmenaquinol 8 [cytosol] + Dimethyl sulfoxide [extracellular space] => 2-Demethylmenaquinone 8 [cytosol] + Dimethyl sulfide [extracellular space] + H2O [extracellular space] | several | - | - | -
G3PD7: Glycerol-3-phosphate dehydrogenase (demethylmenaquinone-8) | 2-Demethylmenaquinone 8 + Glycerol 3-phosphate => 2-Demethylmenaquinol 8 + Dihydroxyacetone phosphate | cytosol | 1.1.99.5 | WP_036129136.1 | -
TETDHpp2: Tetrathionate Dehydrogenase Demethylmenaquinol 8 periplasm | 2-Demethylmenaquinol 8 [cytosol] + Tetrathionate [periplasm] => 2-Demethylmenaquinone 8 [cytosol] + 2 H+ [periplasm] + 2 Thiosulfate [periplasm] | several | - | - | -
NADH9: NADH dehydrogenase (demethylmenaquinone-8 & 0 protons) | 2-Demethylmenaquinone 8 + H+ + NADH => 2-Demethylmenaquinol 8 + NAD+ | cytosol | - | WP_036133572.1 | -
NADPHQR4: NADPH Quinone Reductase (2-Demethylmenaquinone-8) | 2-Demethylmenaquinone 8 + H+ + NADPH => 2-Demethylmenaquinol 8 + NADP+ | cytosol | - | WP_036128934.1 | -
G3PD6: Glycerol-3-phosphate dehydrogenase (menaquinone-8) | Glycerol 3-phosphate + Menaquinone 8 => Dihydroxyacetone phosphate + Menaquinol 8 | cytosol | - | WP_036129136.1 | -
NO3R2: Nitrate reductase (Menaquinol-8) | 2 H+ [cytosol] + Menaquinol 8 [cytosol] + Nitrate [cytosol] => H2O [cytosol] + Menaquinone 8 [cytosol] + Nitrite [cytosol] + 2 H+ [extracellular space] | several | - | WP_036129756.1 and WP_036129764.1 and WP_036129766.1 and WP_036129768.1 | -
L_LACD3: L-Lactate dehydrogenase (menaquinone) | L-Lactate + Menaquinone 8 => Menaquinol 8 + Pyruvate | cytosol | 1.1.2.3 | (WP_036129913.1 and WP_036129915.1 and WP_036134033.1) or (WP_036129915.1 and WP_036134033.1 and WP_036134037.1) | -
NO3R2pp: Nitrate reductase (Menaquinol-8) (periplasm) | 2 H+ [cytosol] + Menaquinol 8 [cytosol] + Nitrate [cytosol] => H2O [cytosol] + Menaquinone 8 [cytosol] + Nitrite [cytosol] + 2 H+ [periplasm] | several | - | WP_036129756.1 and WP_036129764.1 and WP_036129766.1 and WP_036129768.1 | -
NADH10: NADH dehydrogenase (menaquinone-8 & 0 protons) | H+ + Menaquinone 8 + NADH => Menaquinol 8 + NAD+ | cytosol | - | WP_036129526.1 or WP_036133572.1 | -
NADPHQR3: NADPH Quinone Reductase (Menaquinone-8) | H+ + Menaquinone 8 + NADPH => Menaquinol 8 + NADP+ | cytosol | - | WP_036128934.1 or WP_036129526.1 | -

Genes: WP_012138088.1, WP_036133312.1, WP_036133321.1, WP_036133323.1, WP_036133325.1, WP_036133326.1, WP_036133328.1, WP_081849568.1, WP_051668897.1, WP_036128545.1, WP_036128546.1, WP_036128549.1, WP_036128550.1, WP_036131965.1, WP_036131967.1, WP_036131969.1, WP_036128997.1, WP_036128999.1, WP_036134312.1, WP_036128487.1, WP_036129136.1, WP_036131530.1, WP_036129913.1, WP_036129915.1, WP_036134033.1, WP_036134037.1, WP_036129526.1, WP_036133572.1, WP_036128934.1, WP_036130483.1, WP_036128398.1, WP_036134059.1, WP_036134063.1, WP_036134061.1, WP_036129756.1, WP_036129764.1, WP_036129766.1, WP_036129768.1, WP_036133673.1, WP_036133676.1, WP_081849437.1, WP_036129283.1, WP_036129285.1, WP_036129287.1, WP_036129290.1, WP_036127615.1, WP_036127638.1, WP_036128501.1, WP_036128604.1, WP_036130036.1, WP_036133143.1, WP_081849498.1, WP_012139190.1